371142.5 (emmamglass/ProbioticsAndWomensHealth): Aminobenzoate degradation
Organism: Sphingobacterium daejeonense
7 reactions and 6 genes.
The model file names no subsystems; reactions are grouped by the subsystem or pathway that their identifiers have in BiGG, VMH, KEGG or MetaCyc, so a group may be only a fragment of its pathway.
The model names genes by KEGG entries, such as fpsz:AMR72_01575. These are probably homologs, not this organism's own genes.

- Cyanobenzene + 2 H2O ⇌ Benzoate + NH3 in the cytosol. Nitrile aminohydrolase (EC 3.5.5.1), encoded by fpsz:AMR72_01575.
- 4-Hydroxybenzoate + H+ → Phenol + CO2 in the cytosol. 4-Hydroxybenzoate Carboxy-Lyase (Phenol-Forming) (EC 4.1.1.61), encoded by sdj:NCTC13534_02265.
- Anthranilyl-CoA + 2 NADPH + O2 + 2 H+ → 2-Amino-5-oxo-cyclohex-1-enecarboxy-CoA + H2O + 2 NADP in the cytosol. anthranilyl-CoA,NADH:oxygen oxidoreductase (de-aromatizing) (EC 1.14.13.40), encoded by falb:HYN59_11925.
- 2 NADH + O2 + 2 H+ + Anthranilyl-CoA → 2-Amino-5-oxo-cyclohex-1-enecarboxy-CoA + H2O + 2 NAD in the cytosol. anthranilyl-CoA,NADH:oxygen oxidoreductase (de-aromatizing) (EC 1.14.13.40), encoded by falb:HYN59_11925.
- o-Nitrobenzoate + 2 NADPH + 2 H+ ⇌ o-Hydroxylaminobenzoate + H2O + 2 NADP in the cytosol. rxn07541 (EC 1.7.1.-), encoded by ag:BAF56676.
- Benzoyl phosphate + H2O → Phosphate + H+ + Benzoate in the cytosol. Benzoyl phosphate phosphohydrolase (EC 3.6.1.7), encoded by sdj:NCTC13534_04974.
- Benzamide + H2O → NH3 + Benzoate in the cytosol. Acylamide aminohydrolase (EC 3.5.1.4), encoded by lagg:B0E33_10030.

Genes: fpsz:AMR72_01575, sdj:NCTC13534_02265, falb:HYN59_11925, ag:BAF56676, sdj:NCTC13534_04974, lagg:B0E33_10030